Organism: Trifolium pratense
Source: MapMan bin assignment (PLAZA 5.0)

Genes assigned to this bin (1):
- TPR.G14862

MapMan bin: Cell cycle organisation > DNA replication > maturation > auxiliary factor (JHS1/DNA2)
Identifier: 13.2.4.4
Parent bin: Cell cycle organisation > DNA replication > maturation
